A KEGG organism pathway
Organism: Bacterioplanoides sp. SCSIO 12839 (Prokaryotes > Bacteria > other Gammaproteobacteria > Bacterioplanoides)
Projected from a reference pathway through KEGG orthologs, so not all of it need apply to this organism.
Only part of this genome's gene assignments is listed here.

## Reactions
UDP-N-acetyl-alpha-D-glucosamine => UDP-N-acetyl-3-(1-carboxyvinyl)-D-glucosamine. Phosphoenolpyruvate + UDP-N-acetyl-alpha-D-glucosamine <=> UDP-N-acetyl-3-(1-carboxyvinyl)-D-glucosamine + Orthophosphate (R00660, EC 2.5.1.7). Catalysed by UDP-N-acetylglucosamine 1-carboxyvinyltransferase: murA (KFF03_01615).
UDP-N-acetyl-3-(1-carboxyvinyl)-D-glucosamine => UDP-N-acetylmuramate. UDP-N-acetylmuramate + NAD+ <=> UDP-N-acetyl-3-(1-carboxyvinyl)-D-glucosamine + NADH + H+ (R03191, EC 1.3.1.98). Catalysed by UDP-N-acetylmuramate dehydrogenase: murB (KFF03_08860).
UDP-N-acetylmuramate => UDP-N-acetylmuramoyl-L-alanine. ATP + UDP-N-acetylmuramate + L-Alanine <=> ADP + Orthophosphate + UDP-N-acetylmuramoyl-L-alanine (R03193, EC 6.3.2.8). Catalysed by UDP-N-acetylmuramate--alanine ligase: murC (KFF03_04660).
UDP-N-acetylmuramoyl-L-alanine => UDP-N-acetylmuramoyl-L-alanyl-D-glutamate. ATP + UDP-N-acetylmuramoyl-L-alanine + D-Glutamate <=> ADP + Orthophosphate + UDP-N-acetylmuramoyl-L-alanyl-D-glutamate (R02783, EC 6.3.2.9). Catalysed by UDP-N-acetylmuramoylalanine--D-glutamate ligase: KFF03_04645.
UDP-N-acetylmuramoyl-L-alanyl-gamma-D-glutamyl-L-lysine + D-Alanyl-D-alanine => UDPMurNAc(oyl-L-Ala-D-gamma-Glu-L-Lys-D-Ala-D-Ala). ATP + UDP-N-acetylmuramoyl-L-alanyl-gamma-D-glutamyl-L-lysine + D-Alanyl-D-alanine <=> ADP + Orthophosphate + UDPMurNAc(oyl-L-Ala-D-gamma-Glu-L-Lys-D-Ala-D-Ala) (R04573, EC 6.3.2.10). Catalysed by UDP-N-acetylmuramoyl-tripeptide--D-alanyl-D-alanine ligase: KFF03_04635.
UDPMurNAc(oyl-L-Ala-D-gamma-Glu-L-Lys-D-Ala-D-Ala) + di-trans,poly-cis-Undecaprenyl phosphate => MurAc(oyl-L-Ala-D-gamma-Glu-L-Lys-D-Ala-D-Ala)-diphospho-undecaprenol. UDPMurNAc(oyl-L-Ala-D-gamma-Glu-L-Lys-D-Ala-D-Ala) + di-trans,poly-cis-Undecaprenyl phosphate <=> UMP + MurAc(oyl-L-Ala-D-gamma-Glu-L-Lys-D-Ala-D-Ala)-diphospho-undecaprenol (R05629, EC 2.7.8.13). Catalysed by phospho-N-acetylmuramoyl-pentapeptide-transferase: mraY (KFF03_04640).
MurAc(oyl-L-Ala-D-gamma-Glu-L-Lys-D-Ala-D-Ala)-diphospho-undecaprenol => Undecaprenyl-diphospho-N-acetylmuramoyl-(N-acetylglucosamine)-L-alanyl-gamma-D-glutamyl-L-lysyl-D-alanyl-D-alanine. MurAc(oyl-L-Ala-D-gamma-Glu-L-Lys-D-Ala-D-Ala)-diphospho-undecaprenol + UDP-N-acetyl-alpha-D-glucosamine <=> Undecaprenyl-diphospho-N-acetylmuramoyl-(N-acetylglucosamine)-L-alanyl-gamma-D-glutamyl-L-lysyl-D-alanyl-D-alanine + UDP (R05662, EC 2.4.1.227). Catalysed by UDP-N-acetylglucosamine--N-acetylmuramyl-(pentapeptide) pyrophosphoryl-undecaprenol N-acetylglucosamine transferase: murG (KFF03_04655).
UDP-N-acetylmuramoyl-L-alanyl-D-glutamate => UDP-N-acetylmuramoyl-L-alanyl-gamma-D-glutamyl-meso-2,6-diaminopimelate. ATP + UDP-N-acetylmuramoyl-L-alanyl-D-glutamate + meso-2,6-Diaminoheptanedioate <=> ADP + Orthophosphate + UDP-N-acetylmuramoyl-L-alanyl-gamma-D-glutamyl-meso-2,6-diaminopimelate (R02788, EC 6.3.2.13). Catalysed by UDP-N-acetylmuramoyl-L-alanyl-D-glutamate--2,6-diaminopimelate ligase: KFF03_04630.
UDP-N-acetylmuramoyl-L-alanyl-gamma-D-glutamyl-meso-2,6-diaminopimelate + D-Alanyl-D-alanine => UDP-N-acetylmuramoyl-L-alanyl-D-glutamyl-6-carboxy-L-lysyl-D-alanyl-D-alanine. ATP + UDP-N-acetylmuramoyl-L-alanyl-gamma-D-glutamyl-meso-2,6-diaminopimelate + D-Alanyl-D-alanine <=> ADP + Orthophosphate + UDP-N-acetylmuramoyl-L-alanyl-D-glutamyl-6-carboxy-L-lysyl-D-alanyl-D-alanine (R04617, EC 6.3.2.10). Catalysed by UDP-N-acetylmuramoyl-tripeptide--D-alanyl-D-alanine ligase: KFF03_04635.
UDP-N-acetylmuramoyl-L-alanyl-D-glutamyl-6-carboxy-L-lysyl-D-alanyl-D-alanine + di-trans,poly-cis-Undecaprenyl phosphate => Undecaprenyl-diphospho-N-acetylmuramoyl-L-alanyl-D-glutamyl-meso-2,6-diaminopimeloyl-D-alanyl-D-alanine. UDP-N-acetylmuramoyl-L-alanyl-D-glutamyl-6-carboxy-L-lysyl-D-alanyl-D-alanine + di-trans,poly-cis-Undecaprenyl phosphate <=> UMP + Undecaprenyl-diphospho-N-acetylmuramoyl-L-alanyl-D-glutamyl-meso-2,6-diaminopimeloyl-D-alanyl-D-alanine (R05630, EC 2.7.8.13). Catalysed by phospho-N-acetylmuramoyl-pentapeptide-transferase: mraY.
Undecaprenyl-diphospho-N-acetylmuramoyl-L-alanyl-D-glutamyl-meso-2,6-diaminopimeloyl-D-alanyl-D-alanine => Undecaprenyl-diphospho-N-acetylmuramoyl-(N-acetylglucosamine)-L-alanyl-D-glutamyl-meso-2,6-diaminopimeloyl-D-alanyl-D-alanine. Undecaprenyl-diphospho-N-acetylmuramoyl-L-alanyl-D-glutamyl-meso-2,6-diaminopimeloyl-D-alanyl-D-alanine + UDP-N-acetyl-alpha-D-glucosamine <=> Undecaprenyl-diphospho-N-acetylmuramoyl-(N-acetylglucosamine)-L-alanyl-D-glutamyl-meso-2,6-diaminopimeloyl-D-alanyl-D-alanine + UDP (R05032, EC 2.4.1.227). Catalysed by UDP-N-acetylglucosamine--N-acetylmuramyl-(pentapeptide) pyrophosphoryl-undecaprenol N-acetylglucosamine transferase: murG.
UDP-N-acetyl-3-(1-carboxyvinyl)-D-glucosamine => UDP-N-acetylmuramate. UDP-N-acetylmuramate + NADP+ <=> UDP-N-acetyl-3-(1-carboxyvinyl)-D-glucosamine + NADPH + H+ (R03192, EC 1.3.1.98). Catalysed by UDP-N-acetylmuramate dehydrogenase: murB.
D-Alanine <=> D-Alanyl-D-alanine. ATP + 2 D-Alanine <=> ADP + Orthophosphate + D-Alanyl-D-alanine (R01150, EC 6.3.2.4). Catalysed by D-alanine-D-alanine ligase: KFF03_04665.
trans,trans-Farnesyl diphosphate => di-trans,poly-cis-Undecaprenyl diphosphate. trans,trans-Farnesyl diphosphate + 8 Isopentenyl diphosphate <=> di-trans,poly-cis-Undecaprenyl diphosphate + 8 Diphosphate (R06447, EC 2.5.1.31). Catalysed by undecaprenyl diphosphate synthase: KFF03_03925.
di-trans,poly-cis-Undecaprenyl diphosphate => di-trans,poly-cis-Undecaprenyl phosphate. di-trans,poly-cis-Undecaprenyl diphosphate + H2O <=> di-trans,poly-cis-Undecaprenyl phosphate + Orthophosphate (R05627, EC 3.6.1.27). Catalysed by undecaprenyl-diphosphatase: KFF03_12875; undecaprenyl-diphosphatase: KFF03_15080.

## Other genes on the map
KFF03_04625: penicillin-binding protein 2 [K03587; EC 3.4.16.4]
ftsW (KFF03_04650): putative lipid II flippase FtsW [K03588; EC 2.4.99.28]
mrcB (KFF03_01155): penicillin-binding protein 1B [K05365; EC 2.4.99.28, 3.4.16.4]
KFF03_15240: penicillin-binding protein 1A [K05366; EC 2.4.99.28, 3.4.16.4]
pbpC (KFF03_15475): penicillin-binding protein 1C [K05367; EC 2.4.99.28]
mrdA (KFF03_14975): penicillin-binding protein 2 [K05515; EC 3.4.16.4]
rodA (KFF03_14980): rod shape-determining protein RodA [K05837; EC 2.4.99.28]
KFF03_14785: D-alanyl-D-alanine carboxypeptidase [K07258; EC 3.4.16.4]

This pathway is Peptidoglycan biosynthesis - Bacterioplanoides sp. SCSIO 12839.
KEGG pathway bacz00550
Class: Metabolism > Glycan biosynthesis and metabolism
